Organism: Calamus simplicifolius
Source: MapMan bin assignment (PLAZA 5.0)

Component FtsH1/2/5/6/8 (3):
CALSI_Maker00012687, CALSI_Maker00045119, CALSI_Maker00043424

Component FtsH7/9 (1):
CALSI_Maker00032213

MapMan bin: Protein homeostasis > proteolysis > metallopeptidase activities > FtsH endopeptidase activities > FtsH plastidial protease complexes
Identifier: 19.4.5.8.2
Parent bin: Protein homeostasis > proteolysis > metallopeptidase activities > FtsH endopeptidase activities
Child terms with annotated genes: Protein homeostasis > proteolysis > metallopeptidase activities > FtsH endopeptidase activities > FtsH plastidial protease complexes > component FtsH1/2/5/6/8 (3); Protein homeostasis > proteolysis > metallopeptidase activities > FtsH endopeptidase activities > FtsH plastidial protease complexes > component FtsH7/9 (1)
